Organism: Solemya velum gill symbiont. Proteins placed by automatic annotation (unreviewed entries).

Member: dTDP-4-dehydrorhamnose reductase (EC 1.1.1.133). Genes: JV46_20060 (A0A0B0HB86)
  dTDP-beta-L-rhamnose + NADP(+) = dTDP-4-dehydro-beta-L-rhamnose + NADPH + H(+) [RHEA:21796]

Pathway: LPS O-antigen biosynthesis (bacterial outer membrane biogenesis) in Solemya velum gill symbiont.
